Organism: Pan troglodytes

Ligands in cell-cell communication lists:
ADCYAP1: listed by ConnectomeDB2025; inferred from the human pair; PMID 1335692
SCT: listed by ConnectomeDB2025; inferred from the human pair; PMID 7612008, 7782300, 8579602, 9437714, 9440501
VIP: listed by ConnectomeDB2025; inferred from the human pair; PMID 1646711

Receptor: SCTR